Energy Metabolism in Mycobacterium lacus DSM 44577
Subsystem of EMBL GEMs Mycobacterium lacus DSM 44577, a genome-scale metabolic model of Mycobacterium lacus DSM 44577. It holds 4 reactions and 4 genes.
The model file names no subsystems; reactions are grouped by the subsystem or pathway that their identifiers have in BiGG, VMH, KEGG or MetaCyc, so a group may be only a fragment of its pathway.

reaction | equation | compartment | EC | gene rule | PMID
NADH dehydrogenase | 3 H+ [cytosol] + NADH [cytosol] + Ubiquinone [cytosol] => NAD+ [cytosol] + 2 H+ [extracellular space] + Ubiquinol [cytosol] | several | - | WP_085155940.1 | -
Succinate dehydrogenase cytochrome b | FADH2 + Ubiquinone => FAD + Ubiquinol | cytosol | - | WP_085162079.1 | -
Rubredoxin oxidoreductase | NADH + 2 Rubredoxin oxidized => H+ + NAD+ + 2 Rubredoxin reduced | cytosol | - | WP_085161191.1 and WP_085161409.1 | -
Rubredoxin oxygen reductase | 4 H+ + O2 + 4 Rubredoxin reduced => 2 H2O + 4 Rubredoxin oxidized | cytosol | - | - | -